Pathway: Non-homologous end-joining - Paracoccus pantotrophus
KEGG pathway ppan03450
Organism: Paracoccus pantotrophus (Prokaryotes > Bacteria > Alphaproteobacteria > Paracoccus)
The steps and any description are KEGG's general ones. This genome's genes are matched to them by orthology.
Class: Genetic Information Processing > Replication and repair

[Genes]
* ESD82_03210: hypothetical protein [K01971; EC 6.5.1.1]
